A KEGG organism pathway
Organism: Vibrio sabulosilitoris MAO6
Genes are placed on KEGG's reference pathway by orthology. The organism may not use every step.
Only part of this genome's gene assignments is listed here.

[Reactions]
  Coniferyl alcohol <=> Guaiacyl lignin (R02596, EC 1.11.1.21). Catalysed by catalase-peroxidase: katG (MAO6_20630).
  Sinapyl alcohol <=> Syringyl lignin (R03919, EC 1.11.1.21). Catalysed by catalase-peroxidase: katG.
  5-Hydroxyconiferyl alcohol <=> 5-Hydroxy-guaiacyl lignin (R07443, EC 1.11.1.21). Catalysed by catalase-peroxidase: katG.
  4-Coumaryl alcohol <=> p-Hydroxyphenyl lignin (R04007, EC 1.11.1.21). Catalysed by catalase-peroxidase: katG.

The pathway described above: Phenylpropanoid biosynthesis - Vibrio sabulosilitoris MAO6
KEGG pathway vsb00940
Class: Metabolism > Biosynthesis of other secondary metabolites
